Heme A biosynthesis in Histidinibacterium lentulum

Class: Porphyrin-containing compound metabolism. Proteins placed by automatic annotation (unreviewed entries).

Sub-pathway: heme A from heme O
Step 1 of 1: heme a synthase (EC 1.17.99.9). Genes: ctaA (EAT49_01005, A0A3N2R9C4)
  Fe(II)-heme o + 2 A + H2O = Fe(II)-heme a + 2 AH2 [RHEA:63388]
